NAD(+) biosynthesis in Absidia glauca

Class: Cofactor biosynthesis. Proteins placed by automatic annotation (unreviewed entries).

Sub-pathway: nicotinate D-ribonucleotide from nicotinate
Step 1 of 1: nicotinate phosphoribosyltransferase (EC 6.3.4.21). Genes: ABSGL_09829.1 scaffold 11641 (A0A163K3J1)
  5-phospho-alpha-D-ribose 1-diphosphate + nicotinate + ATP + H2O = nicotinate beta-D-ribonucleotide + ADP + phosphate + diphosphate [RHEA:36163]

Sub-pathway: quinolinate from L-kynurenine
Step 1 of 3: kynurenine 3-monooxygenase (EC 1.14.13.9). Genes: ABSGL_07298.1 scaffold 8717 (A0A168P0J2)
  L-kynurenine + NADPH + O2 + H(+) = 3-hydroxy-L-kynurenine + NADP(+) + H2O [RHEA:20545]
Step 2 of 3: kynureninase (EC 3.7.1.3). Genes: ABSGL_08045.1 scaffold 9578 (A0A168PEW4)
  3-hydroxy-L-kynurenine + H2O = 3-hydroxyanthranilate + L-alanine + H(+) [RHEA:25143]
  L-kynurenine + H2O = anthranilate + L-alanine + H(+) [RHEA:16813]
Step 3 of 3: 3-hydroxyanthranilate 3,4-dioxygenase (EC 1.13.11.6). Genes: ABSGL_05865.1 scaffold 7570 (A0A163M0R8), ABSGL_13789.1 scaffold 14339 (A0A168S9X6)
  3-hydroxyanthranilate + O2 = (2Z,4Z)-2-amino-3-carboxymuconate 6-semialdehyde [RHEA:17953]

Sub-pathway: nicotinate D-ribonucleotide from quinolinate
Step 1 of 1: nicotinate-nucleotide diphosphorylase (carboxylating) (EC 2.4.2.19). Genes: ABSGL_12916.1 scaffold 13518 (A0A168RR66)
  nicotinate beta-D-ribonucleotide + CO2 + diphosphate = quinolinate + 5-phospho-alpha-D-ribose 1-diphosphate + 2 H(+) [RHEA:12733]

Sub-pathway: deamido-NAD(+) from nicotinate D-ribonucleotide
Step 1 of 1: nicotinate-nucleotide adenylyltransferase (EC 2.7.7.18); nicotinamide-nucleotide adenylyltransferase (EC 2.7.7.1). Genes: ABSGL_01244.1 scaffold 1223 (A0A163IXF4), ABSGL_03315.1 scaffold 4426 (A0A163KRR3), ABSGL_02045.1 scaffold 2596 (A0A168LEI4)
  nicotinate beta-D-ribonucleotide + ATP + H(+) = deamido-NAD(+) + diphosphate [RHEA:22860]
  beta-nicotinamide D-ribonucleotide + ATP + H(+) = diphosphate + NAD(+) [RHEA:21360]

Sub-pathway: NAD(+) from deamido-NAD(+) (L-Gln route)
Step 1 of 1: NAD(+) synthase (glutamine-hydrolyzing) (EC 6.3.5.1). Genes: ABSGL_15455.1 scaffold 16633 (A0A163KPC0)
  deamido-NAD(+) + L-glutamine + ATP + H2O = L-glutamate + AMP + diphosphate + NAD(+) + H(+) [RHEA:24384]
